Organism: Lonicera japonica
Source: MapMan bin assignment (PLAZA 5.0)

Regulatory (1):
Lj5P134T43

Regulatory (1):
Lj1P1228T67

MapMan bin: Protein biosynthesis > organelle machinery > mitochondrial ribosome > mitochondrial ribosome-associated proteins
Identifier: 17.7.1.3
Parent bin: Protein biosynthesis > organelle machinery > mitochondrial ribosome
Child terms with annotated genes: Protein biosynthesis > organelle machinery > mitochondrial ribosome > mitochondrial ribosome-associated proteins > regulatory protein (PNM1) (1); Protein biosynthesis > organelle machinery > mitochondrial ribosome > mitochondrial ribosome-associated proteins > regulatory protein (PPR336) (1)
